Pathway: Base excision repair - Clostridium cf. saccharolyticum K10
KEGG pathway cso03410
Organism: Clostridium cf. saccharolyticum K10 (Prokaryotes > Bacteria > Clostridia > Lacrimispora)
Projected from a reference pathway through KEGG orthologs, so not all of it need apply to this organism.
Class: Genetic Information Processing > Replication and repair

Base excision repair (BER) is the predominant DNA damage repair pathway for the processing of small base lesions, derived from oxidation and alkylation damages. BER is normally defined as DNA repair initiated by lesion-specific DNA glycosylases and completed by either of the two sub-pathways: short-patch BER where only one nucleotide is replaced and long-patch BER where 2-13 nucleotides are replaced. Each sub-pathway of BER relies on the formation of protein complexes that assemble at the site of the DNA lesion and facilitate repair in a coordinated fashion. This process of complex formation appears to provide an increase in specificity and efficiency to the BER pathway, thereby facilitating the maintenance of genome integrity by preventing the accumulation of highly toxic repair intermediates.

Genes:
  CLS_11040: 3-methyladenine DNA glycosylase/8-oxoguanine DNA glycosylase [K03660; EC 3.2.2.-, 4.2.99.18]
  CLS_03210: Predicted EndoIII-related endonuclease [K10773; EC 3.2.2.-, 4.2.99.18]
  CLS_36370: Uracil-DNA glycosylase [K03648; EC 3.2.2.27]
  CLS_17430: A/G-specific adenine glycosylase [K03575; EC 3.2.2.31]
  CLS_34700: exodeoxyribonuclease III [K01142; EC 3.1.11.2]
  CLS_08320: Endonuclease IV [K01151; EC 3.1.21.2]
  CLS_27840: DNA polymerase I [K02335; EC 2.7.7.7]
  CLS_33270: exonuclease RecJ [K07462; EC 3.1.-.-]
  CLS_03430: DNA ligase, NAD-dependent [K01972; EC 6.5.1.2]
  CLS_06640: DNA ligase, NAD-dependent [K01972; EC 6.5.1.2]
